Tricarboxylic acid cycle in Christiangramia gaetbulicola

Class: Carbohydrate metabolism. Proteins placed by automatic annotation (unreviewed entries).

Sub-pathway: (S)-malate from fumarate
Step 1 of 1: fumarate hydratase (EC 4.2.1.2). Genes: fumC (C8P64_1430, A0A2T6AGJ3)
  (S)-malate = fumarate + H2O [RHEA:12460]

Sub-pathway: oxaloacetate from (S)-malate (quinone route)
Step 1 of 1: malate dehydrogenase (quinone) (EC 1.1.5.4). Genes: mqo (C8P64_2716, A0A2T6AEP1)
  (S)-malate + a quinone = a quinol + oxaloacetate [RHEA:46012]

Sub-pathway: isocitrate from oxaloacetate
Step 1 of 2: citrate synthase (unknown stereospecificity) (EC 2.3.3.16); citrate (Si)-synthase (EC 2.3.3.1). Genes: C8P64_2423 (A0A2T6ADY1)
  oxaloacetate + acetyl-CoA + H2O = citrate + CoA + H(+) [RHEA:16845]
Step 2 of 2: aconitate hydratase (EC 4.2.1.3). Genes: C8P64_2658 (A0A2T6AEL8)
  citrate = D-threo-isocitrate [RHEA:10336]

Sub-pathway: succinate from succinyl-CoA (ligase route)
Step 1 of 1: succinate--CoA ligase (ADP-forming) (EC 6.2.1.5); succinate--CoA ligase (GDP-forming) (EC 6.2.1.4). Genes: sucD (C8P64_1473, A0A2T6AGJ7), sucC (C8P64_2219, A0A2T6AIR2)
  succinate + ATP + CoA = succinyl-CoA + ADP + phosphate [RHEA:17661]
  GTP + succinate + CoA = succinyl-CoA + GDP + phosphate [RHEA:22120]
